L-histidine biosynthesis in Melghirimyces profundicolus

Class: Amino-acid biosynthesis. Proteins placed by automatic annotation (unreviewed entries).

Sub-pathway: L-histidine from 5-phospho-alpha-D-ribose 1-diphosphate
Step 1 of 9: ATP phosphoribosyltransferase (EC 2.4.2.17). Genes: hisG (C8P63_11170, A0A2T6BU68)
  1-(5-phospho-beta-D-ribosyl)-ATP + diphosphate = 5-phospho-alpha-D-ribose 1-diphosphate + ATP [RHEA:18473]
Step 3 of 9: phosphoribosyl-AMP cyclohydrolase (EC 3.5.4.19); phosphoribosyl-ATP diphosphatase (EC 3.6.1.31). Genes: hisI (C8P63_11164, A0A2T6BU88)
  1-(5-phospho-beta-D-ribosyl)-5'-AMP + H2O = 1-(5-phospho-beta-D-ribosyl)-5-[(5-phospho-beta-D-ribosylamino)methylideneamino]imidazole-4-carboxamide [RHEA:20049]
  1-(5-phospho-beta-D-ribosyl)-ATP + H2O = 1-(5-phospho-beta-D-ribosyl)-5'-AMP + diphosphate + H(+) [RHEA:22828]
Step 4 of 9: 1-(5-phosphoribosyl)-5-[(5-phosphoribosylamino)methylideneamino]imidazole-4-carboxamide isomerase (EC 5.3.1.16). Genes: hisA (C8P63_11166, A0A2T6BU75)
  1-(5-phospho-beta-D-ribosyl)-5-[(5-phospho-beta-D-ribosylamino)methylideneamino]imidazole-4-carboxamide = 5-[(5-phospho-1-deoxy-D-ribulos-1-ylimino)methylamino]-1-(5-phospho-beta-D-ribosyl)imidazole-4-carboxamide [RHEA:15469]
Step 5 of 9: imidazole glycerol-phosphate synthase (EC 4.3.2.10). Genes: hisF (C8P63_11165, A0A2T6BU77)
  5-[(5-phospho-1-deoxy-D-ribulos-1-ylimino)methylamino]-1-(5-phospho-beta-D-ribosyl)imidazole-4-carboxamide + L-glutamine = D-erythro-1-(imidazol-4-yl)glycerol 3-phosphate + 5-amino-1-(5-phospho-beta-D-ribosyl)imidazole-4-carboxamide + L-glutamate + H(+) [RHEA:24793]
Step 5 of 9: imidazole glycerol-phosphate synthase (EC 4.3.2.10); glutaminase (EC 3.5.1.2). Genes: hisH (C8P63_11167, A0A2T6BU92)
  5-[(5-phospho-1-deoxy-D-ribulos-1-ylimino)methylamino]-1-(5-phospho-beta-D-ribosyl)imidazole-4-carboxamide + L-glutamine = D-erythro-1-(imidazol-4-yl)glycerol 3-phosphate + 5-amino-1-(5-phospho-beta-D-ribosyl)imidazole-4-carboxamide + L-glutamate + H(+) [RHEA:24793]
  L-glutamine + H2O = L-glutamate + NH4(+) [RHEA:15889]
Step 6 of 9: imidazoleglycerol-phosphate dehydratase (EC 4.2.1.19). Genes: hisB (C8P63_11168, A0A2T6BU95)
  D-erythro-1-(imidazol-4-yl)glycerol 3-phosphate = 3-(imidazol-4-yl)-2-oxopropyl phosphate + H2O [RHEA:11040]
Step 7 of 9: histidinol-phosphate transaminase (EC 2.6.1.9). Genes: hisC (C8P63_11059, A0A2T6BV22)
  L-histidinol phosphate + 2-oxoglutarate = 3-(imidazol-4-yl)-2-oxopropyl phosphate + L-glutamate [RHEA:23744]
Step 9 of 9: histidinol dehydrogenase (EC 1.1.1.23). Genes: hisD (C8P63_11169, A0A2T6BUA2)
  L-histidinol + 2 NAD(+) + H2O = L-histidine + 2 NADH + 3 H(+) [RHEA:20641]

Not placed at a step:
Other members. Genes: hisZ (C8P63_11171, A0A2T6BUC4)
